Organism: Pyrus ussuriensis x Pyrus communis. Proteins placed by automatic annotation (unreviewed entries).

Sub-pathway: GMP from XMP (L-Gln route)
Step 1 of 1: GMP synthase (glutamine-hydrolyzing) (EC 6.3.5.2). Genes: D8674_011777 (A0A5N5FZN6), D8674_011807 (A0A5N5FZR5)
  XMP + L-glutamine + ATP + H2O = GMP + L-glutamate + AMP + diphosphate + 2 H(+) [RHEA:11680]

Not placed at a step:
Other members. Genes: D8674_028994 (A0A5N5I0U7)

Pathway: GMP biosynthesis (purine metabolism) in Pyrus ussuriensis x Pyrus communis.
